One subsystem of AGORA2 Actinomyces europaeus UMB0652 ERR1203664 17957 1 76 1, a genome-scale metabolic model of Actinomyces europaeus UMB0652 ERR1203664 17957 1 76 1, version 2.01: 10 reactions and 9 genes.

1. ATP phosphoribosyltransferase, EC 2.4.2.17
   ATP + 5-Phospho-alpha-D-ribose 1-diphosphate → Diphosphate + 1-(5-Phosphoribosyl)-ATP  (cytosol)
   Genes: CJ185_RS01095
   MetaNetX MNXR68424

2. phosphoribosyl-ATP pyrophosphatase, EC 3.6.1.31
   H2O + 1-(5-Phosphoribosyl)-ATP → H+ + Diphosphate + 1-(5-Phosphoribosyl)-AMP  (cytosol)
   Genes: CJ185_RS01100 and CJ185_RS00785
   MetaNetX MNXR4426

3. phosphoribosyl-AMP cyclohydrolase, EC 3.5.4.19
   H2O + 1-(5-Phosphoribosyl)-AMP → 1-(5-Phosphoribosyl)-5-[(5-phosphoribosylamino)methylideneamino]imidazole-4-carboxamide  (cytosol)
   Genes: CJ185_RS00785 and CJ185_RS01100
   MetaNetX MNXR4424

4. 1-(5-phosphoribosyl)-5-[(5-phosphoribosylamino)methylideneamino)imidazole-4-carboxamide isomerase, EC 5.3.1.16
   1-(5-Phosphoribosyl)-5-[(5-phosphoribosylamino)methylideneamino]imidazole-4-carboxamide ⇌ 5-[(5-phospho-1-deoxyribulos-1-ylamino)methylideneamino]-1-(5-phosphoribosyl)imidazole-4-carboxamide  (cytosol)
   Genes: CJ185_RS08715
   MetaNetX MNXR4439

5. Imidazole-glycerol-3-phosphate synthase, EC 2.4.2.-
   L-glutamine + 5-[(5-phospho-1-deoxyribulos-1-ylamino)methylideneamino]-1-(5-phosphoribosyl)imidazole-4-carboxamide → 5-Amino-1-(5-Phospho-D-ribosyl)imidazole-4-carboxamide + D-erythro-1-(Imidazol-4-yl)glycerol 3-phosphate + L-glutamate + H+  (cytosol)
   Genes: CJ185_RS00780 and unknown gene
   MetaNetX MNXR31741

6. imidazoleglycerol-phosphate dehydratase, EC 4.2.1.19
   D-erythro-1-(Imidazol-4-yl)glycerol 3-phosphate → H2O + 3-(Imidazol-4-yl)-2-oxopropyl phosphate  (cytosol)
   Genes: CJ185_RS08725
   MetaNetX MNXR3090

7. Histidinol-phosphate aminotransferase (EC 2.6.1.9)
   2-Oxoglutarate + L-Histidinol phosphate ⇌ L-glutamate + 3-(Imidazol-4-yl)-2-oxopropyl phosphate  (cytosol)
   Genes: unknown gene and CJ185_RS08730
   MetaNetX MNXR31722

8. histidinol-phosphatase, EC 3.1.3.15
   H2O + L-Histidinol phosphate → L-Histidinol + phosphate  (cytosol)
   Genes: CJ185_RS03250
   MetaNetX MNXR2969

9. L-histidinol:NAD+ oxidoreductase
   L-Histidinol + NAD+ ⇌ H+ + L-Histidinal + NADH  (cytosol)
   Genes: CJ185_RS08735
   MetaNetX MNXR58251

10. L-histidinal:NAD+ oxidoreductase
   H2O + L-Histidinal + NAD+ → 2 H+ + L-histidine + NADH  (cytosol)
   Genes: CJ185_RS08735
   MetaNetX MNXR59227

Subsystem: Histidine metabolism